AGORA2 Corynebacterium jeikeium Cj30184 10: Fructose and mannose metabolism
Organism: Corynebacterium jeikeium Cj30184 10
4 reactions and 5 genes.

1. D-Fructose 1-Phosphate D-Glyceraldehyde-3-Phosphate-Lyase, EC 4.1.2.13
   D-Fructose 1-phosphate ⇌ Dihydroxyacetone phosphate + D-Glyceraldehyde  (cytosol)
   Genes: JQ45_RS04915

2. Phosphomannomutase, EC 5.4.2.8
   D-Mannose 1-phosphate ⇌ D-Mannose 6-phosphate  (cytosol)
   Genes: JQ45_RS07050

3. Mannose-6-Phosphate Isomerase, EC 5.3.1.8
   D-Mannose 6-phosphate ⇌ D-Fructose 6-phosphate  (cytosol)
   Genes: JQ45_RS05895 or JQ45_RS07045

4. sorbitol-6-phosphate dehydrogenase, EC 1.1.1.140
   NAD+ + D-Sorbitol 6-phosphate ⇌ D-Fructose 6-phosphate + H+ + NADH  (cytosol)
   Genes: JQ45_RS09770